Gut microbiome atlas model msp_0560: Alanine, aspartate and glutamate metabolism
Organism: unclassified Christensenellaceae-Catabacteriaceae (metagenomic species pangenome msp_0560)
12 reactions.
The model file names no subsystems; reactions are grouped by the subsystem or pathway that their identifiers have in BiGG, VMH, KEGG or MetaCyc, so a group may be only a fragment of its pathway.

1. L-Glutamate:NADP+ oxidoreductase (deaminating) (rxn00184), EC 1.4.1.3, 1.4.1.4
   NADPH + NH3 + 2-Oxoglutarate + H+ => H2O + NADP + L-Glutamate  (cytosol)

2. L-Glutamate:ammonia ligase (ADP-forming) (rxn00187), EC 6.3.1.2
   ATP + NH3 + L-Glutamate => ADP + Phosphate + L-Glutamine + H+  (cytosol)

3. L-Glutamate:NADP+ oxidoreductase (transaminating) (rxn00085), EC 1.4.1.13
   NADPH + 2-Oxoglutarate + L-Glutamine + H+ => NADP + 2 L-Glutamate  (cytosol)

4. L-Aspartate:2-oxoglutarate aminotransferase (rxn00260), EC 2.6.1.1
   2-Oxoglutarate + L-Aspartate <=> L-Glutamate + Oxaloacetate  (cytosol)

5. 4-Aminobutanoate:2-oxoglutarate aminotransferase (rxn01204), EC 2.6.1.19
   2-Oxoglutarate + GABA <=> L-Glutamate + 4-Oxobutanoate  (cytosol)

6. L-Glutamine amidohydrolase (rxn00189), EC 3.5.1.2, 3.5.1.38, 6.3.5.5
   H2O + L-Glutamine => NH3 + L-Glutamate  (cytosol)

7. L-aspartate:L-glutamine amido-ligase (AMP-forming) (rxn00416), EC 6.3.5.4
   H2O + ATP + L-Aspartate + L-Glutamine => PPi + AMP + L-Glutamate + L-Asparagine  (cytosol)

8. L-Asparagine amidohydrolase (rxn00342), EC 3.5.1.1, 3.5.1.38
   H2O + L-Asparagine => NH3 + L-Aspartate  (cytosol)

9. L-Aspartic acid:oxygen oxidoreductase (deaminating) (rxn00262), EC 1.4.3.2, 1.4.3.16
   H2O + O2 + L-Aspartate => NH3 + H2O2 + Oxaloacetate  (cytosol)

10. L-Aspartate:ammonia ligase (AMP-forming) (rxn00340), EC 6.3.1.1
   ATP + NH3 + L-Aspartate => PPi + AMP + L-Asparagine  (cytosol)

11. L-Citrulline:L-aspartate ligase (AMP-forming) (rxn01434), EC 6.3.4.5
   ATP + L-Aspartate + Citrulline <=> PPi + AMP + L-Argininosuccinate  (cytosol)

12. N-(L-Argininosuccinate) arginie-lyase (rxn00802), EC 4.3.2.1
   L-Argininosuccinate => L-Arginine + Fumarate  (cytosol)